1-deoxy-D-xylulose 5-phosphate biosynthesis in Paracoccus laeviglucosivorans

Class: Metabolic intermediate biosynthesis. Proteins placed by automatic annotation (unreviewed entries).

Sub-pathway: 1-deoxy-D-xylulose 5-phosphate from D-glyceraldehyde 3-phosphate and pyruvate
Step 1 of 1: 1-deoxy-D-xylulose-5-phosphate synthase (EC 2.2.1.7). Genes: dxs (SAMN06265221_101425, A0A521AWN8)
  D-glyceraldehyde 3-phosphate + pyruvate + H(+) = 1-deoxy-D-xylulose 5-phosphate + CO2 [RHEA:12605]
